Mycolic acid biosynthesis - Bacillus methanolicus
KEGG pathway bmet00074
Organism: Bacillus methanolicus (Prokaryotes > Bacteria > Bacilli > Bacillus)
Genes are placed on KEGG's reference pathway by orthology. The organism may not use every step.
Class: Metabolism > Lipid metabolism

[Reactions]
* Malonyl-CoA + Acyl-carrier protein => Malonyl-[acyl-carrier protein]. Malonyl-CoA + Acyl-carrier protein <=> CoA + Malonyl-[acyl-carrier protein] (R01626, EC 2.3.1.39). Catalysed by [acyl-carrier-protein] S-malonyltransferase: fabD (BMMGA3_05960).
* Apo-[acyl-carrier protein] => Acyl-carrier protein. CoA + Apo-[acyl-carrier protein] <=> Adenosine 3',5'-bisphosphate + Acyl-carrier protein (R01625, EC 2.7.8.7). Catalysed by holo-[acyl-carrier protein] synthase: acpS (BMMGA3_01280).

[Other genes on the map]
* BMMGA3_05970: hypothetical protein [K02078]
